FAD biosynthesis in Hylemonella gracilis ATCC 19624

Class: Cofactor biosynthesis. Proteins placed by automatic annotation (unreviewed entries).

Sub-pathway: FAD from FMN
Step 1 of 1: FAD synthase (EC 2.7.7.2); riboflavin kinase (EC 2.7.1.26). Genes: HGR_15739 (F3KXF8)
  FMN + ATP + H(+) = FAD + diphosphate [RHEA:17237]
  riboflavin + ATP = FMN + ADP + H(+) [RHEA:14357]
